Organism: Spirodela polyrhiza
Source: MapMan bin assignment (MapMan store resource 545)

Genes assigned to this bin (1):
- spipo25g0017800

MapMan bin: Vesicle trafficking > retrograde trafficking > Retromer-mediated protein recycling > BLOC-1 regulatory complex > component BLOS2
Identifier: 22.2.4.3.2
Parent bin: Vesicle trafficking > retrograde trafficking > Retromer-mediated protein recycling > BLOC-1 regulatory complex
